Organism: Manihot esculenta
Source: MapMan bin assignment (MapMan store resource 540)

Genes assigned to this bin (2):
- LOC110615225 (NF-kappa-B-activating protein)
- LOC110623561 (NF-kappa-B-activating protein)

MapMan bin: Protein biosynthesis > ribosome biogenesis > rRNA biosynthesis > rRNA transcription > regulatory protein (MAS2)
Identifier: 17.1.1.1.3
Parent bin: Protein biosynthesis > ribosome biogenesis > rRNA biosynthesis > rRNA transcription
